Protein homeostasis > ubiquitin-proteasome system > N-degron pathways > Pro/N-degron pathway > GID ubiquitination complex
Cardamine hirsuta, MapMan bin assignment (PLAZA 5.0)

Identifier: 19.2.1.3.1
Parent bin: Protein homeostasis > ubiquitin-proteasome system > N-degron pathways > Pro/N-degron pathway
Child terms with annotated genes: Protein homeostasis > ubiquitin-proteasome system > N-degron pathways > Pro/N-degron pathway > GID ubiquitination complex > component RanBPM/GID1 (2); Protein homeostasis > ubiquitin-proteasome system > N-degron pathways > Pro/N-degron pathway > GID ubiquitination complex > ubiquitin ligase component GID2 (3); Protein homeostasis > ubiquitin-proteasome system > N-degron pathways > Pro/N-degron pathway > GID ubiquitination complex > ubiquitin-conjugating component GID3 (3); Protein homeostasis > ubiquitin-proteasome system > N-degron pathways > Pro/N-degron pathway > GID ubiquitination complex > N-recognin component GID4/GID10 (1); Protein homeostasis > ubiquitin-proteasome system > N-degron pathways > Pro/N-degron pathway > GID ubiquitination complex > component GID5 (1); Protein homeostasis > ubiquitin-proteasome system > N-degron pathways > Pro/N-degron pathway > GID ubiquitination complex > deubiquitinase component (GID6/UBP14) (1); Protein homeostasis > ubiquitin-proteasome system > N-degron pathways > Pro/N-degron pathway > GID ubiquitination complex > component GID7 (6); Protein homeostasis > ubiquitin-proteasome system > N-degron pathways > Pro/N-degron pathway > GID ubiquitination complex > component GID8 (2); Protein homeostasis > ubiquitin-proteasome system > N-degron pathways > Pro/N-degron pathway > GID ubiquitination complex > component GID9 (1)

Protein homeostasis > ubiquitin-proteasome system > N-degron pathways > Pro/N-degron pathway > GID ubiquitination complex > component RanBPM/GID1 (2):
- CARHR260350
- CARHR034240

Protein homeostasis > ubiquitin-proteasome system > N-degron pathways > Pro/N-degron pathway > GID ubiquitination complex > ubiquitin ligase component GID2 (3):
- CARHR246270
- CARHR113990
- CARHR203750

Protein homeostasis > ubiquitin-proteasome system > N-degron pathways > Pro/N-degron pathway > GID ubiquitination complex > ubiquitin-conjugating component GID3 (3):
- CARHR047400
- CARHR141290
- CARHR212980

Protein homeostasis > ubiquitin-proteasome system > N-degron pathways > Pro/N-degron pathway > GID ubiquitination complex > N-recognin component GID4/GID10 (1):
CARHR131860

Protein homeostasis > ubiquitin-proteasome system > N-degron pathways > Pro/N-degron pathway > GID ubiquitination complex > component GID5 (1):
CARHR041420

Protein homeostasis > ubiquitin-proteasome system > N-degron pathways > Pro/N-degron pathway > GID ubiquitination complex > deubiquitinase component (GID6/UBP14) (1):
CARHR096430

Protein homeostasis > ubiquitin-proteasome system > N-degron pathways > Pro/N-degron pathway > GID ubiquitination complex > component GID7 (6):
CARHR277560, CARHR204410, CARHR262570, CARHR179500, CARHR277550, CARHR277580

Protein homeostasis > ubiquitin-proteasome system > N-degron pathways > Pro/N-degron pathway > GID ubiquitination complex > component GID8 (2):
- CARHR011300
- CARHR051520

Protein homeostasis > ubiquitin-proteasome system > N-degron pathways > Pro/N-degron pathway > GID ubiquitination complex > component GID9 (1):
CARHR165090
